TRNA-queuosine biosynthesis in Borborobacter arsenicus

Class: tRNA modification. Proteins placed by automatic annotation (unreviewed entries).

Member: preQ1 synthase (EC 1.7.1.13). Genes: queF (EET67_19365, A0A432V1S6)
  7-aminomethyl-7-carbaguanine + 2 NADP(+) = 7-cyano-7-carbaguanine + 2 NADPH + 3 H(+) [RHEA:13409]
Member: tRNA-guanosine(34) preQ1 transglycosylase (EC 2.4.2.29). Genes: tgt (EET67_09655, A0A432V6U9)
  7-aminomethyl-7-carbaguanine + guanosine(34) in tRNA = 7-aminomethyl-7-carbaguanosine(34) in tRNA + guanine [RHEA:24104]
Member: S-adenosylmethionine:tRNA ribosyltransferase-isomerase (EC 2.4.99.17). Genes: queA (EET67_09650, A0A432V6R0)
  7-aminomethyl-7-carbaguanosine(34) in tRNA + S-adenosyl-L-methionine = epoxyqueuosine(34) in tRNA + adenine + L-methionine + 2 H(+) [RHEA:32155]
Member: epoxyqueuosine reductase (EC 1.17.99.6). Genes: queG (EET67_07540, A0A432V8J4)
  epoxyqueuosine(34) in tRNA + AH2 = queuosine(34) in tRNA + A + H2O [RHEA:32159]
